Pathway: RNA degradation - Metamycoplasma alkalescens
KEGG pathway mala03018
Organism: Metamycoplasma alkalescens (Prokaryotes > Bacteria > Mycoplasmatota > Metamycoplasma)
The steps and any description are KEGG's general ones. This genome's genes are matched to them by orthology.
Class: Genetic Information Processing > Folding, sorting and degradation

Genes:
- eno_2 (NCTC10135_00425): Enolase [K01689; EC 4.2.1.11]
- eno_3 (NCTC10135_00426): Enolase [K01689; EC 4.2.1.11]
- vacB (NCTC10135_00565): VacB-like exoribonuclease II [K12573; EC 3.1.13.1]
- NCTC10135_00018: metallo-beta-lactamase superfamily protein [K12574; EC 3.1.-.-]
- rnjB_2 (NCTC10135_01133): hydrolase [K12574; EC 3.1.-.-]
- dnaK_1 (NCTC10135_01173): chaperone protein DnaK [K04043]
